1-deoxy-D-xylulose 5-phosphate biosynthesis in Mycobacterium longobardum

Class: Metabolic intermediate biosynthesis. Proteins placed by automatic annotation (unreviewed entries).

Sub-pathway: 1-deoxy-D-xylulose 5-phosphate from D-glyceraldehyde 3-phosphate and pyruvate
Step 1 of 1: 1-deoxy-D-xylulose-5-phosphate synthase (EC 2.2.1.7). Genes: dxs (AWC16_06395, A0A1X1YP28)
  D-glyceraldehyde 3-phosphate + pyruvate + H(+) = 1-deoxy-D-xylulose 5-phosphate + CO2 [RHEA:12605]
